lrp1
Organism: Xenopus tropicalis

Ligands in cell-cell communication lists:
1. LOC116408190: listed by ConnectomeDB2025; inferred from the human pair; PMID 11560994
2. XB5952892: listed by ConnectomeDB2025; inferred from the human pair; PMID 14531999
3. a2m: listed by ConnectomeDB2025; inferred from the human pair; PMID 10652313, 12194978, 1702392
4. adamts1: listed by ConnectomeDB2025; inferred from the human pair; PMID 36028175
5. apoe: listed by ConnectomeDB2025; inferred from the human pair; PMID 22622580, 2779654, 31677479
6. app: listed by ConnectomeDB2025; inferred from the human pair; PMID 12212791, 7543026
7. c1qa: listed by ConnectomeDB2025; inferred from the human pair; PMID 11560994
8. c3: listed by ConnectomeDB2025; inferred from the human pair; PMID 10608878
9. c4bpa: listed by ConnectomeDB2025; inferred from the human pair; PMID 11705989
10. calr: listed by ConnectomeDB2025; inferred from the human pair; PMID 16239148, 22045000, 22234309
11. ccn1: listed by ConnectomeDB2025; inferred from the human pair; PMID 22363611
12. ccn2: listed by ConnectomeDB2025; inferred from the human pair; PMID 14585398
13. cemip: listed by ConnectomeDB2025; inferred from the human pair; PMID 36028175
14. cxcl2: listed by ConnectomeDB2025; inferred from the human pair; PMID 19605848
15. f8: listed by ConnectomeDB2025; inferred from the human pair; PMID 12522143
16. f9: listed by ConnectomeDB2025; inferred from the human pair; PMID 12522212
17. fcn2l: listed by ConnectomeDB2025; inferred from the human pair; PMID 21054788
18. hgfac: listed by ConnectomeDB2025; inferred from the human pair; PMID 36028175
19. hmgb1: listed by ConnectomeDB2025; inferred from the human pair; PMID 36028175
20. hmgb2: listed by ConnectomeDB2025; inferred from the human pair; PMID 36028175
21. hpx: listed by ConnectomeDB2025; inferred from the human pair; PMID 15947085
22. hsp90aa1: listed by ConnectomeDB2025; inferred from the human pair; PMID 11290339, 31273033
23. hsp90b1: listed by ConnectomeDB2025; inferred from the human pair; PMID 11248808, 11290339
24. hspa4: listed by ConnectomeDB2025; inferred from the human pair; PMID 27925208
25. igfbpl1: listed by ConnectomeDB2025; inferred from the human pair; PMID 36028175
26. lif: listed by ConnectomeDB2025; inferred from the human pair; PMID 36028175
27. lipc: listed by ConnectomeDB2025; inferred from the human pair; PMID 7721852
28. lpl: listed by ConnectomeDB2025; inferred from the human pair; PMID 1281473, 7510694, 7989348
29. lrpap1: listed by ConnectomeDB2025; inferred from the human pair; PMID 1374383, 1718973
30. mbl2: listed by ConnectomeDB2025; inferred from the human pair; PMID 11560994, 21054788
31. mdk (Midkine): listed by ConnectomeDB2025; inferred from the human pair; PMID 10772929
32. mmp1: listed by ConnectomeDB2025; inferred from the human pair; PMID 32694578, 32702237
33. mmp13l: listed by ConnectomeDB2025; inferred from the human pair; PMID 10514495, 32694578
34. mmp9.2: listed by ConnectomeDB2025; inferred from the human pair; PMID 11279011
35. pdgfb: listed by ConnectomeDB2025; inferred from the human pair; PMID 11854294
36. plat: listed by ConnectomeDB2025; inferred from the human pair; PMID 1502153
37. plaur: listed by ConnectomeDB2025; inferred from the human pair; PMID 10896774
38. psap: listed by ConnectomeDB2025; inferred from the human pair; PMID 9707421
39. serpina1: listed by ConnectomeDB2025; inferred from the human pair; PMID 8626456
40. serpinc1: listed by ConnectomeDB2025; inferred from the human pair; PMID 8626456
41. serpind1: listed by ConnectomeDB2025; inferred from the human pair; PMID 8626456
42. serpine1: listed by ConnectomeDB2025; inferred from the human pair; PMID 10896774, 15001579, 31792055, 8626514
43. serpine2: listed by ConnectomeDB2025; inferred from the human pair; PMID 14596620
44. sftpa: listed by ConnectomeDB2025; inferred from the human pair; PMID 14531999
45. slit2: listed by ConnectomeDB2025; inferred from the human pair; PMID 36028175
46. sparc: listed by ConnectomeDB2025; inferred from the human pair; PMID 36028175
47. tf (Serotransferrin): listed by ConnectomeDB2025; inferred from the human pair; PMID 1464627, 15178744
48. thbs1: listed by ConnectomeDB2025; inferred from the human pair; PMID 14991768, 7775583, 9045712
49. timp1: listed by ConnectomeDB2025; inferred from the human pair; PMID 11279011, 32702237
50. timp3: listed by ConnectomeDB2025; inferred from the human pair; PMID 32694578
51. tnfaip6: listed by ConnectomeDB2025; inferred from the human pair; PMID 36028175
52. vwf: listed by ConnectomeDB2025; inferred from the human pair; PMID 22234691